One subsystem of 1206729.4 (emmamglass/ProbioticsAndWomensHealth), a genome-scale metabolic model of Nocardia exalbida NBRC 100660: 37 reactions and 63 genes.
The model file names no subsystems; reactions are grouped by the subsystem or pathway that their identifiers have in BiGG, VMH, KEGG or MetaCyc, so a group may be only a fragment of its pathway.
The model names genes by KEGG entries, such as noz:DMB37_27810. These are probably homologs, not this organism's own genes.

- Aminoacetone + H2O + O2 -> 2-Oxopropanal + NH3 + H2O2 in the cytosol. Aminoacetone:Oxygen Oxidoreductase(Deaminating) (EC 1.4.3.21, 1.4.3.4), encoded by noz:DMB37_27810 or roa:Pd630_LPD05929.
- L-Homoserine + NAD <-> L-Aspartate4-semialdehyde + NADH + H+ in the cytosol. Homoserine Dehydrogenase (EC 1.1.1.3), encoded by nfr:ERS450000_03063.
- NADP + L-Homoserine <-> NADPH + H+ + L-Aspartate4-semialdehyde in the cytosol. Homoserine Dehydrogenase (EC 1.1.1.3), encoded by nfr:ERS450000_03063.
- 4-Phospho-L-aspartate + NADPH + H+ <-> NADP + Phosphate + L-Aspartate4-semialdehyde in the cytosol. Aspartate-Semialdehyde Dehydrogenase (EC 1.2.1.11), encoded by nah:F5544_01775 or kci:CKCE_0405.
- L-Glutamate + L-Aspartate4-semialdehyde <-> L-2,4-Diaminobutyrate + 2-Oxoglutarate in the cytosol. L-2,4-diaminobutyrate:2-oxoglutarate 4-aminotransferase (EC 2.6.1.-, 2.6.1.76), encoded by nbr:O3I_025735 or ntp:CRH09_08820.
- O2 + 2-Oxoglutarate + Ectoine -> 5-Hydroxyectoine + CO2 + Succinate in the cytosol. rxn07840 (EC 1.14.11.-, 1.14.11.55), encoded by nbr:O3I_025725.
- 2-Oxoglutarate + phosphoserine <-> 3-Phosphonooxypyruvate + L-Glutamate in the cytosol. 3Php Transaminase (EC 2.6.1.52), encoded by nbr:O3I_003680.
- NAD + 3-Phosphoglycerate <-> NADH + H+ + 3-Phosphonooxypyruvate in the cytosol. Phosphoglycerate Dehydrogenase (EC 1.1.1.95), encoded by noz:DMB37_10640.
- Acetyl-CoA + L-2,4-Diaminobutyrate -> N-gamma-Acetyldiaminobutyrate + CoA + H+ in the cytosol. L-2,4-diaminobutyrate acetyltransferase (EC 2.3.1.178), encoded by noz:DMB37_05135.
- N-gamma-Acetyldiaminobutyrate <-> Ectoine + H2O in the cytosol. Ectoine hydro-lyase (EC 4.2.1.108), encoded by nbr:O3I_025730.
- Ectoine + H2O <-> (2S)-2-acetamido-4-aminobutanoate in the cytosol. R09800 (EC 3.5.4.44), encoded by chel:AL346_21850 or pbo:PACID_31230 or htq:FRZ44_08400.
- H2O + (2S)-2-acetamido-4-aminobutanoate <-> Acetate + L-2,4-Diaminobutyrate in the cytosol. N2-acetyl-L-2,4-diaminobutanoate amidohydrolase (EC 3.5.1.-, 3.5.1.125), encoded by daa:AKL17_0185.
- Creatine + H2O -> Sarcosine + Urea in the cytosol. Creatine amidinohydrolase (EC 3.5.3.3), encoded by mamo:A6B35_32655 or cfn:CFAL_02435 or djj:COP05_06865 or ppru:FDP22_19585.
- NAD + Glycerate <-> Hydroxypyruvate + NADH + H+ in the cytosol. D-Glycerate Dehydrogenase (EC 1.1.1.26, 1.1.1.29, 1.1.1.81), encoded by afs:AFR_13875 or hpel:HZS54_15730 or plap:EAO79_03370.
- NADP + Glycerate <-> NADPH + H+ + Hydroxypyruvate in the cytosol. D-Glycerate Dehydrogenase (EC 1.1.1.79, 1.1.1.81), encoded by plap:EAO79_03370.
- phosphoserine + H2O -> Phosphate + L-Serine in the cytosol. L-O-Phosphoserine phosphohydrolase (EC 3.1.3.3), encoded by ssyi:EKG83_05825 or nah:F5544_34860.
- L-Serine + CDP-diacylglycerol <-> CMP + ps_BS + H+ in the cytosol. Cdp-Diacylglycerol:L-Serine 3-Phosphatidyltransferase (EC 2.7.8.8), encoded by nfa:NFA_52800.
- L-Serine -> NH3 + Pyruvate in the cytosol. L-Serine Ammonia-Lyase (EC 4.2.1.13, 4.3.1.17, 4.3.1.19), encoded by noz:DMB37_12605 or noz:DMB37_29275 or noz:DMB37_32575 or noz:DMB37_33695.
- L-Serine + Indoleglycerol phosphate <-> H2O + L-Tryptophan + Glyceraldehyde3-phosphate in the cytosol. Tryptophan Synthase (EC 4.2.1.20), encoded by nbr:O3I_012420 or ncy:NOCYR_3535 or nbr:O3I_012415.
- L-Serine + Tetrahydrofolate <-> H2O + Glycine + 5-10-Methylenetetrahydrofolate in the cytosol. 5,10-Methylenetetrahydrofolate:glycine hydroxymethyltransferase (EC 2.1.2.1), encoded by aji:C0Z10_10315 or nah:F5544_38415.
- L-Allothreonine <-> Glycine + Acetaldehyde in the cytosol. Rxn0-5234.M.Chlamyexp.L-Allo-Threonine (EC 4.1.2.48, 4.1.2.49, 4.1.2.5), encoded by tcu:Tcur_1982.
- L-Threonine <-> Glycine + Acetaldehyde in the cytosol. Threonine Aldolase (EC 4.1.2.5), encoded by tcu:Tcur_1982.
- Glycine + H+ + Lipoylprotein <-> CO2 + S-Aminomethyldihydrolipoylprotein in the cytosol. Glycine-Cleavage Complex (Lipoylprotein), Mitochondrial (EC 1.4.4.2), encoded by noz:DMB37_39550.
- S-Aminomethyldihydrolipoylprotein + Tetrahydrofolate <-> Dihydrolipolprotein + NH3 + 5-10-Methylenetetrahydrofolate in the cytosol. S-Aminomethyldihydrolipoylprotein:(6S)-Tetrahydrofolate Aminomethyltransferase (Ammonia-Forming) (EC 2.1.2.10), encoded by age:AA314_08926 or noz:DMB37_31905 or ssan:NX02_15605.
- NAD + Dihydrolipolprotein <-> Lipoylprotein + NADH + H+ in the cytosol. dihydrolipoylprotein:NAD+ oxidoreductase (EC 1.8.1.4), encoded by tbh:Tbon_11270 or noz:DMB37_18295 or dru:Desru_3401 or mtim:DIR46_25620 or ntp:CRH09_11370 or lpav:PLANPX_5953.
- H2O + O2 + Glycine -> NH3 + H2O2 + Glyoxalate in the cytosol. L-Amino Acid Oxidase (EC 1.4.3.19, 1.4.3.2, 1.4.3.3), encoded by nah:F5544_20745.
- L-Serine + H+ + H2S <-> H2O + L-Cysteine in the cytosol. L-Serine Hydro-Lyase (Adding Hydrogen Sulfide, L-Cysteine-Forming) (EC 4.2.1.22), encoded by ncy:NOCYR_4658 or ncy:NOCYR_4624.
- L-Serine + Homocysteine <-> H2O + (2R)-2-azaniumyl-4-{[(2R)-2-azaniumyl-2-carboxylatoethyl]sulfanyl}butanoate in the cytosol. CYSTATHIONINE-BETA-SYNTHASE-RXN (EC 4.2.1.22), encoded by ncy:NOCYR_4658 or ncy:NOCYR_4624.
- H2O + (2R)-2-azaniumyl-4-{[(2R)-2-azaniumyl-2-carboxylatoethyl]sulfanyl}butanoate -> NH3 + L-Cysteine + 2-Oxobutyrate in the cytosol. CYSTAGLY-RXN, no gene assigned.
- Choline + O2 + 2 H+ + 2 Reducedferredoxin <-> 2 H2O + Betaine aldehyde + 2 Oxidizedferredoxin in the cytosol. choline,reduced-ferredoxin:oxygen oxidoreductase (EC 1.14.15.7), encoded by mvq:MYVA_5444 or mit:OCO_51180.
- Betaine aldehyde + H2O + NAD <-> BET + NADH + 2 H+ in the cytosol. Betaine-Aldehyde Dehydrogenase (EC 1.2.1.8), encoded by aua:M673_09335 or anc:GBB76_09075 or azc:AZC_1184 or snj:A7E77_00810 or bbar:RHAL1_02307 or hdi:HDIA_4710 or star:G3545_24405 or amn:RAM_21720.
- H2O + NADP + Betaine aldehyde <-> NADPH + 2 H+ + BET in the cytosol. P-Cumic Alcohol:Nadp+ Oxidoreductase (EC 1.2.1.8), encoded by aua:M673_09335 or anc:GBB76_09075 or azc:AZC_1184 or snj:A7E77_00810 or bbar:RHAL1_02307 or hdi:HDIA_4710 or star:G3545_24405 or amn:RAM_21720.
- ATP + L-Homoserine -> ADP + H+ + O-Phospho-L-homoserine in the cytosol. ATP:L-homoserine O-phosphotransferase (EC 2.7.1.39), encoded by noz:DMB37_27110.
- O-Phospho-L-homoserine + H2O -> Phosphate + L-Threonine in the cytosol. O-Phospho-L-homoserine phospho-lyase (adding water) (EC 4.2.3.1, 4.2.99.2), encoded by nad:NCTC11293_01935.
- L-Threonine -> NH3 + 2-Oxobutyrate in the cytosol. L-serine dehydratase (EC 4.3.1.19), encoded by noz:DMB37_12605 or noz:DMB37_29275 or noz:DMB37_32575 or noz:DMB37_33695.
- ATP + L-Aspartate <-> ADP + 4-Phospho-L-aspartate in the cytosol. Aspartate Kinase (EC 2.7.2.4), encoded by nbr:O3I_001615.
- D-Serine -> NH3 + Pyruvate in the cytosol. D-Serine Ammonia-Lyase (EC 4.3.1.18), encoded by reb:XU06_04685.

Subsystem: Glycine, serine and threonine metabolism